Menaquinone biosynthesis in Mycobacterium europaeum

Class: Quinol/quinone metabolism. Proteins placed by automatic annotation (unreviewed entries).

Sub-pathway: menaquinol from 1,4-dihydroxy-2-naphthoate
Step 1 of 2: 1,4-dihydroxy-2-naphthoate polyprenyltransferase (EC 2.5.1.74). Genes: menA (BN000_02143, A0A0U1DB64)
  an all-trans-polyprenyl diphosphate + 1,4-dihydroxy-2-naphthoate + H(+) = a 2-demethylmenaquinol + CO2 + diphosphate [RHEA:26478]
Step 2 of 2: demethylmenaquinone methyltransferase (EC 2.1.1.163). Genes: menH (BN000_02170, A0A0U1D960)
  a 2-demethylmenaquinol + S-adenosyl-L-methionine = a menaquinol + S-adenosyl-L-homocysteine + H(+) [RHEA:42640]

Not placed at a step:
Member: o-succinylbenzoate synthase (EC 4.2.1.113). Genes: menC (BN000_02164, A0A0U1D8X1)
  (1R,6R)-6-hydroxy-2-succinyl-cyclohexa-2,4-diene-1-carboxylate = 2-succinylbenzoate + H2O [RHEA:10196]
Member: 2-succinyl-5-enolpyruvyl-6-hydroxy-3-cyclohexene-1-carboxylic-acid synthase (EC 2.2.1.9). Genes: menD (BN000_02166, A0A0U1D8W7)
  isochorismate + 2-oxoglutarate + H(+) = 5-enolpyruvoyl-6-hydroxy-2-succinyl-cyclohex-3-ene-1-carboxylate + CO2 [RHEA:25593]
Member: 1,4-dihydroxy-2-naphthoyl-CoA synthase (EC 4.1.3.36). Genes: menB_1 (BN000_02158, A0A0U1D8W9), menB_2 (BN000_04252, A0A0U1DMP6)
  2-succinylbenzoyl-CoA + H(+) = 1,4-dihydroxy-2-naphthoyl-CoA + H2O [RHEA:26562]
